Primary bile acid biosynthesis in unclassified Prevotella (metagenomic species pangenome msp_0081)
Subsystem of Gut microbiome atlas model msp_0081, a genome-scale metabolic model of unclassified Prevotella (metagenomic species pangenome msp_0081). It holds 8 reactions.
The model file names no subsystems; reactions are grouped by the subsystem or pathway that their identifiers have in BiGG, VMH, KEGG or MetaCyc, so a group may be only a fragment of its pathway.

1. Taurocholate amidohydrolase, EC 3.5.1.24
   H2O + Taurocholate <-> Taurine + Cholate  (cytosol)

2. chenodeoxycholoyltaurine amidohydrolase, EC 3.5.1.24, 3.5.1.74
   H2O + Taurochenodeoxycholate <-> Taurine + Chenodiol  (cytosol)

3. Glycochenodeoxycholate amidohydrolase, EC 3.5.1.24
   H2O + Glycochenodeoxycholate <-> Glycine + Chenodiol  (cytosol)

4. Glycocholate amidohydrolase, EC 3.5.1.24
   H2O + Glycocholate <-> Glycine + Cholate  (cytosol)

5. 3alpha,7alpha-Dihydroxy-5beta-cholestane:NAD+ oxidoreductase, EC 1.1.1.50, 1.1.1.53
   NADH + H+ + 7alpha-Hydroxy-5beta-cholestan-3-one -> NAD + 5beta-Cholestane-3alpha,7alpha-diol  (cytosol)

6. 3alpha,7alpha-Dihydroxy-5beta-cholestane:NADP+ oxidoreductase, EC 1.1.1.50, 1.1.1.53
   NADPH + H+ + 7alpha-Hydroxy-5beta-cholestan-3-one -> NADP + 5beta-Cholestane-3alpha,7alpha-diol  (cytosol)

7. 3alpha,7alpha,12alpha-Trihydroxy-5beta-cholestane:NAD+, EC 1.1.1.50, 1.1.1.53
   NADH + H+ + 7alpha,12alpha-Dihydroxy-5beta-cholestan-3-one -> NAD + 3alpha,7alpha,12alpha-Trihydroxycoprostane  (cytosol)

8. 3alpha,7alpha,12alpha-Trihydroxy-5beta-cholestane:NADP+, EC 1.1.1.50, 1.1.1.53
   NADPH + H+ + 7alpha,12alpha-Dihydroxy-5beta-cholestan-3-one -> NADP + 3alpha,7alpha,12alpha-Trihydroxycoprostane  (cytosol)